# Streptomycin biosynthesis - Thermoactinomyces vulgaris
KEGG pathway tvu00521
Organism: Thermoactinomyces vulgaris (Prokaryotes > Bacteria > Bacilli > Thermoactinomyces)
Projected from a reference pathway through KEGG orthologs, so not all of it need apply to this organism.
Class: Metabolism > Biosynthesis of other secondary metabolites

[Reactions]
* myo-Inositol => 2,4,6/3,5-Pentahydroxycyclohexanone. myo-Inositol + NAD+ <=> 2,4,6/3,5-Pentahydroxycyclohexanone + NADH + H+ (R01183, EC 1.1.1.18). Catalysed by myo-inositol 2-dehydrogenase / D-chiro-inositol 1-dehydrogenase: AB849_001070, iolG (AB849_001100).
* D-Glucose => D-Glucose 6-phosphate. ATP + D-Glucose <=> ADP + D-Glucose 6-phosphate (R00299, EC 2.7.1.2). Catalysed by glucokinase: AB849_005950.
